Organism: Frankia torreyi. Proteins placed by automatic annotation (unreviewed entries).

Sub-pathway: D-glyceraldehyde 3-phosphate and acetaldehyde from 2-deoxy-alpha-D-ribose 1-phosphate
Step 2 of 2: deoxyribose-phosphate aldolase (EC 4.1.2.4). Genes: deoC (FF36_01577, A0A0D8BJH4)
  2-deoxy-D-ribose 5-phosphate = D-glyceraldehyde 3-phosphate + acetaldehyde [RHEA:12821]

Pathway: 2-deoxy-D-ribose 1-phosphate degradation (carbohydrate degradation) in Frankia torreyi.
